Organism: Achromobacter arsenitoxydans SY8. Proteins placed by automatic annotation (unreviewed entries).

Other members. Genes: KYC_10473 (H0F5Q1), KYC_10493 (H0F5Q5), KYC_15842 (H0F8S0), KYC_15847 (H0F8S1)

Pathway: alginate biosynthesis (glycan biosynthesis) in Achromobacter arsenitoxydans SY8.
